Streptococcus pyogenes MGAS7914
===============================

Carbohydrate-active enzymes of this genome, by CAZy family (locus or protein name [GenBank protein]).
Taxonomy ID: 1314
Lineage: cellular organisms; Bacteria; Bacillati; Bacillota; Bacilli; Lactobacillales; Streptococcaceae; Streptococcus
Glycoside Hydrolases (GH) in 26 proteins; GlycosylTransferases (GT) in 14 proteins; Polysaccharide Lyases (PL) in 2 proteins; Carbohydrate Esterases (CE) in 2 proteins; Carbohydrate-Binding Modules (CBM) in 5 proteins

GH1
  DZL40_03880 [QBB23931.1]
  DZL40_02795 [QBB23729.1]
  DZL40_07985 (LacG) [QBB24691.1]
  DZL40_06885 [QBB24492.1]
GH2
  DZL40_02835 [QBB23737.1]
GH13
  DZL40_08955 (TreC) [QBB24871.1]
  DZL40_08210 [QBB24733.1]
GH13+CBM20
  DZL40_03975 [QBB23950.1]
GH18
  DZL40_01870 [QBB23572.1]
GH23
  DZL40_04985 [QBB24142.1]
GH25
  DZL40_06785 [QBB24472.1]
  DZL40_04360 [QBB24022.1]
GH32
  DZL40_01860 [QBB23570.1]
GH38
  DZL40_02775 [QBB23725.1]
GH73
  DZL40_05960 [QBB24322.1]
  DZL40_02050 [QBB23607.1]
  DZL40_05955 [QBB24321.1]
GH77
  DZL40_04020 (MalQ) [QBB23959.1]
GH84
  DZL40_02790 [QBB23728.1]
GH88
  DZL40_06680 [QBB24453.1]
GH125
  DZL40_02780 [QBB23726.1]
GH170
  DZL40_03885 [QBB23932.1]
GHnc
  DZL40_08860 [QBB24853.1]
  DZL40_09475 [QBB24965.1]
GT2
  DZL40_06260 [QBB24379.1]
  DZL40_06245 [QBB24377.1]
  DZL40_06230 [QBB24374.1]
  DZL40_07115 [QBB24536.1]
GT4
  DZL40_06265 [QBB24380.1]
  DZL40_07090 [QBB24531.1]
  DZL40_07085 [QBB24530.1]
GT28
  DZL40_03270 [QBB23816.1]
GT35
  DZL40_04025 (GlgP) [QBB23960.1]
GT51
  DZL40_00640 [QBB23360.1]
  DZL40_08560 [QBB24797.1]
  DZL40_02520 [QBB23690.1]
GT81
  DZL40_06980 [QBB24509.1]
GT119
  DZL40_06755 [QBB24467.1]
PL8
  DZL40_05500 [QBB24237.1]
PL12
  DZL40_06700 [QBB24457.1]
CE4
  DZL40_03650 [QBB23887.1]
CE9
  DZL40_02350 (NagA) [QBB23661.1]
CBM34+GH13
  DZL40_03970 [QBB23949.1]
CBM41+CBM41+CBM48+GH13
  DZL40_08200 [QBB24731.1]
CBM50
  DZL40_07290 [QBB24568.1]